One subsystem of EMBL GEMs Pararhodospirillum photometricum DSM 122, a genome-scale metabolic model of Pararhodospirillum photometricum DSM 122: 3 reactions and 4 genes.
The model file names no subsystems; reactions are grouped by the subsystem or pathway that their identifiers have in BiGG, VMH, KEGG or MetaCyc, so a group may be only a fragment of its pathway.

1. Acyl-CoA dehydrogenase (butanoyl-CoA), EC 1.3.99.2
   Crotonoyl-CoA + H+ + Nicotinamide adenine dinucleotide - reduced => Butanoyl-CoA + Nicotinamide adenine dinucleotide  (cytosol)
   Genes: WP_014415292.1 or WP_041794003.1

2. Acyl-CoA dehydrogenase (hexanoyl-CoA), EC 1.3.1.44
   H+ + Trans-Hex-2-enoyl-CoA + Nicotinamide adenine dinucleotide - reduced => Hexanoyl-CoA (n-C6:0CoA) + Nicotinamide adenine dinucleotide  (cytosol)
   Genes: WP_014415292.1

3. Fatty acid  CoA ligase  tetradecanoate
   ATP + Coenzyme A + Tetradecanoate (n-C14:0) => AMP + Diphosphate + Tetradecanoyl-CoA (n-C14:0CoA)  (cytosol)
   Genes: WP_014414355.1 or WP_014416071.1

Genes: WP_014415292.1, WP_041794003.1, WP_014414355.1, WP_014416071.1

Subsystem: Fatty Acid Degradation